Chromatin organisation > post-translational histone modification > histone lysine methylation > COMPASS histone trimethylation complex > component ASH2
Ananas comosus, MapMan bin assignment (PLAZA 5.0)

Identifier: 12.3.3.1.1
Parent bin: Chromatin organisation > post-translational histone modification > histone lysine methylation > COMPASS histone trimethylation complex

Genes assigned to this bin (1):
- Aco000634
